# Multi-process regulation > G-protein-dependent signalling > heterotrimeric G-protein complex > component beta

Organism: Oryza sativa ssp. indica
Source: MapMan bin assignment (PLAZA 5.0)

Genes assigned to this bin (1):
- OsR498G0306761400.01

Identifier: 27.9.2.3
Parent bin: Multi-process regulation > G-protein-dependent signalling > heterotrimeric G-protein complex
